Organism: Anaerostipes caccae L1-92. Proteins placed by automatic annotation (unreviewed entries).

Sub-pathway: iminoaspartate from L-aspartate (oxidase route)
Step 1 of 1: L-aspartate oxidase (EC 1.4.3.16). Genes: ANACAC_00671 (B0MAU5)
  L-aspartate + O2 = iminosuccinate + H2O2 [RHEA:25876]

Sub-pathway: nicotinate D-ribonucleotide from nicotinate
Step 1 of 1: nicotinate phosphoribosyltransferase (EC 6.3.4.21). Genes: pncB (ANACAC_03121, B0MI09)
  5-phospho-alpha-D-ribose 1-diphosphate + nicotinate + ATP + H2O = nicotinate beta-D-ribonucleotide + ADP + phosphate + diphosphate [RHEA:36163]

Sub-pathway: quinolinate from iminoaspartate
Step 1 of 1: quinolinate synthase (EC 2.5.1.72). Genes: nadA (ANACAC_00672, B0MAU6)
  iminosuccinate + dihydroxyacetone phosphate = quinolinate + phosphate + 2 H2O + H(+) [RHEA:25888]

Sub-pathway: nicotinate D-ribonucleotide from quinolinate
Step 1 of 1: nicotinate-nucleotide diphosphorylase (carboxylating) (EC 2.4.2.19). Genes: nadC (ANACAC_00670, B0MAU4)
  nicotinate beta-D-ribonucleotide + CO2 + diphosphate = quinolinate + 5-phospho-alpha-D-ribose 1-diphosphate + 2 H(+) [RHEA:12733]

Sub-pathway: deamido-NAD(+) from nicotinate D-ribonucleotide
Step 1 of 1: nicotinate-nucleotide adenylyltransferase (EC 2.7.7.18). Genes: nadD (ANACAC_01220, B0MCC9)
  nicotinate beta-D-ribonucleotide + ATP + H(+) = deamido-NAD(+) + diphosphate [RHEA:22860]

Sub-pathway: NAD(+) from deamido-NAD(+) (L-Gln route)
Step 1 of 1: NAD(+) synthase (glutamine-hydrolyzing) (EC 6.3.5.1). Genes: nadE (ANACAC_00111, B0M9E8)
  deamido-NAD(+) + L-glutamine + ATP + H2O = L-glutamate + AMP + diphosphate + NAD(+) + H(+) [RHEA:24384]

Pathway: NAD(+) biosynthesis (cofactor biosynthesis) in Anaerostipes caccae L1-92.
